A KEGG organism pathway
Organism: Aeropyrum camini (Prokaryotes > Archaea > Thermoproteota > Aeropyrum)
Genes are placed on KEGG's reference pathway by orthology. The organism may not use every step.
Only part of this genome's gene assignments is listed here.

[Reaction sequence 1]
1) Pyruvate + Thiamin diphosphate => 2-(alpha-Hydroxyethyl)thiamine diphosphate. Pyruvate + Thiamin diphosphate <=> 2-(alpha-Hydroxyethyl)thiamine diphosphate + CO2 (R00014, EC 1.2.4.1). Catalysed by pyruvate dehydrogenase E1 component subunit alpha: pdhA (ACAM_1049); pyruvate dehydrogenase E1 component subunit beta: pdhB (ACAM_1048).
2) 2-(alpha-Hydroxyethyl)thiamine diphosphate + Enzyme N6-(lipoyl)lysine <=> [Dihydrolipoyllysine-residue acetyltransferase] S-acetyldihydrolipoyllysine + Thiamin diphosphate (R03270, EC 1.2.4.1). Catalysed by pyruvate dehydrogenase E1 component subunit alpha: pdhA; pyruvate dehydrogenase E1 component subunit beta: pdhB.
3) [Dihydrolipoyllysine-residue acetyltransferase] S-acetyldihydrolipoyllysine => Acetyl-CoA + Enzyme N6-(dihydrolipoyl)lysine. Acetyl-CoA + Enzyme N6-(dihydrolipoyl)lysine <=> CoA + [Dihydrolipoyllysine-residue acetyltransferase] S-acetyldihydrolipoyllysine (R02569, EC 2.3.1.12). Catalysed by pyruvate dehydrogenase E2 component (dihydrolipoyllysine-residue acetyltransferase): pdhC (ACAM_1047).
Alternative to steps 1-3: Pyruvate => Acetyl-CoA. Pyruvate + CoA + NAD+ <=> Acetyl-CoA + CO2 + NADH + H+ (R00209, EC 1.2.1.104). Catalysed by pyruvate dehydrogenase E1 component subunit alpha: pdhA; pyruvate dehydrogenase E1 component subunit beta: pdhB; dihydrolipoyl dehydrogenase: pdhD (ACAM_1046); pyruvate dehydrogenase E2 component (dihydrolipoyllysine-residue acetyltransferase): pdhC.
4) Enzyme N6-(dihydrolipoyl)lysine <=> Enzyme N6-(lipoyl)lysine. Enzyme N6-(dihydrolipoyl)lysine + NAD+ <=> Enzyme N6-(lipoyl)lysine + NADH + H+ (R07618, EC 1.8.1.4). Catalysed by dihydrolipoyl dehydrogenase: pdhD.

[Reaction sequence 2]
1) Glycine + Lipoylprotein <=> [Protein]-S8-aminomethyldihydrolipoyllysine + CO2 (R03425, EC 1.4.4.2). Catalysed by glycine cleavage system P protein (glycine dehydrogenase) subunit 1: gcvPA (ACAM_1328); glycine cleavage system P protein (glycine dehydrogenase) subunit 2: gcvPB (ACAM_1327).
2) [Protein]-S8-aminomethyldihydrolipoyllysine + Tetrahydrofolate <=> Dihydrolipoylprotein + 5,10-Methylenetetrahydrofolate + Ammonia (R04125, EC 2.1.2.10). Catalysed by glycine cleavage system T protein (aminomethyltransferase): gcvT (ACAM_1061).
3) Dihydrolipoylprotein <=> Lipoylprotein. Dihydrolipoylprotein + NAD+ <=> Lipoylprotein + NADH + H+ (R03815, EC 1.8.1.4). Catalysed by dihydrolipoyl dehydrogenase: pdhD.
4) From the substrate of step 2: Glycine + Tetrahydrofolate => Ammonia + 5,10-Methylenetetrahydrofolate. Glycine + Tetrahydrofolate + NAD+ <=> 5,10-Methylenetetrahydrofolate + Ammonia + CO2 + NADH + H+ (R01221, EC 1.4.1.27). Catalysed by glycine cleavage system P protein (glycine dehydrogenase) subunit 1: gcvPA; glycine cleavage system P protein (glycine dehydrogenase) subunit 2: gcvPB; dihydrolipoyl dehydrogenase: pdhD; glycine cleavage system T protein (aminomethyltransferase): gcvT; glycine cleavage system H protein: gcvH (ACAM_0623).

[Reaction sequence 3 (genes listed for only part of it)]
1) Octanoyl-[acp] => [Lipoyl-carrier protein E2]-N6-octanoyl-L-lysine. Reaction R12427.
2) [Lipoyl-carrier protein E2]-N6-octanoyl-L-lysine => Enzyme N6-(dihydrolipoyl)lysine. [Lipoyl-carrier protein E2]-N6-octanoyl-L-lysine + [Fe-S] cluster scaffold protein carrying a [4Fe-4S]2+ cluster + 2 S-Adenosyl-L-methionine + 2 Reduced [2Fe-2S] ferredoxin + 8 H+ <=> Enzyme N6-(dihydrolipoyl)lysine + [Fe-S] cluster scaffold protein + 2 Hydrogen sulfide + 4 Fe2+ + 2 L-Methionine + 2 5'-Deoxyadenosine + 2 Oxidized [2Fe-2S] ferredoxin (R12423, EC 2.8.1.8). Catalysed by lipoyl synthase: lipA (ACAM_1474).
3) From the substrate of step 1: Octanoyl-[acp] => [Glycine cleavage system H]-N6-octanoyl-L-lysine. Reaction R12428.
4) [Glycine cleavage system H]-N6-octanoyl-L-lysine => Dihydrolipoylprotein. [Glycine cleavage system H]-N6-octanoyl-L-lysine + [Fe-S] cluster scaffold protein carrying a [4Fe-4S]2+ cluster + 2 S-Adenosyl-L-methionine + 2 Reduced [2Fe-2S] ferredoxin + 8 H+ <=> Dihydrolipoylprotein + [Fe-S] cluster scaffold protein + 2 Hydrogen sulfide + 4 Fe2+ + 2 L-Methionine + 2 5'-Deoxyadenosine + 2 Oxidized [2Fe-2S] ferredoxin (R12424, EC 2.8.1.8). Catalysed by lipoyl synthase: lipA.

[Further reactions]
(R)-Lipoate => Lipoyl-AMP. ATP + (R)-Lipoate <=> Diphosphate + Lipoyl-AMP (R07770, EC 6.3.1.20). Catalysed by lipoate---protein ligase: lipB (ACAM_1472), lipB (ACAM_1473).
Octanoic acid => [Lipoyl-carrier protein E2]-N6-octanoyl-L-lysine. ATP + Octanoic acid + Lipoyl-carrier protein E2 <=> [Lipoyl-carrier protein E2]-N6-octanoyl-L-lysine + AMP + Diphosphate (R12429, EC 6.3.1.20). Catalysed by lipoate---protein ligase: lipB.
(R)-Lipoate => Lipoylprotein. ATP + (R)-Lipoate + Glycine cleavage system H <=> Lipoylprotein + AMP + Diphosphate (R12433, EC 6.3.1.20). Catalysed by lipoate---protein ligase: lipB.
Dihydrolipoate => Dihydrolipoyl-AMP. ATP + Dihydrolipoate <=> Dihydrolipoyl-AMP + Diphosphate (R12434). Catalysed by lipoate---protein ligase: lipB.
(R)-Lipoate => Enzyme N6-(lipoyl)lysine. ATP + (R)-Lipoate + Lipoyl-carrier protein E2 <=> Enzyme N6-(lipoyl)lysine + AMP + Diphosphate (R12449, EC 6.3.1.20). Catalysed by lipoate---protein ligase: lipB.

The pathway described above: Lipoic acid metabolism - Aeropyrum camini
KEGG pathway acj00785
Class: Metabolism > Metabolism of cofactors and vitamins

[Modules complete in this genome]
Glycine cleavage system (M00621)
Pyruvate oxidation, pyruvate => acetyl-CoA (M00307)
